Phosphatidylcholine biosynthesis in Colletotrichum fioriniae PJ7

Class: Phospholipid metabolism. Proteins placed by automatic annotation (unreviewed entries).

Member: phosphatidylethanolamine N-methyltransferase (EC 2.1.1.17). Genes: CFIO01_00461 (A0A010R6Y1)
  a 1,2-diacyl-sn-glycero-3-phosphoethanolamine + S-adenosyl-L-methionine = a 1,2-diacyl-sn-glycero-3-phospho-N-methylethanolamine + S-adenosyl-L-homocysteine + H(+) [RHEA:11164]
Member: phosphatidyl-N-methylethanolamine N-methyltransferase (EC 2.1.1.71). Genes: CFIO01_00551 (A0A010QPI9)
  a 1,2-diacyl-sn-glycero-3-phospho-N,N-dimethylethanolamine + S-adenosyl-L-methionine = a 1,2-diacyl-sn-glycero-3-phosphocholine + S-adenosyl-L-homocysteine + H(+) [RHEA:32739]
  a 1,2-diacyl-sn-glycero-3-phospho-N-methylethanolamine + S-adenosyl-L-methionine = a 1,2-diacyl-sn-glycero-3-phospho-N,N-dimethylethanolamine + S-adenosyl-L-homocysteine + H(+) [RHEA:32735]
